EMBL GEMs Streptomyces leeuwenhoekii C34 DSM 42122 NRRL B 24963: Pentose phosphate pathway
Organism: Streptomyces leeuwenhoekii C34 DSM 42122 NRRL B 24963
10 reactions and 13 genes.
The model file names no subsystems; reactions are grouped by the subsystem or pathway that their identifiers have in BiGG, VMH, KEGG or MetaCyc, so a group may be only a fragment of its pathway.

1. 2-dehydro-3-deoxy-phosphogluconate aldolase, EC 4.1.2.55
   2-Dehydro-3-deoxy-D-gluconate 6-phosphate → Glyceraldehyde 3-phosphate + Pyruvate  (cytosol)
   Genes: WP_029381888.1

2. Transaldolase, EC 2.2.1.2
   Glyceraldehyde 3-phosphate + Sedoheptulose 7-phosphate ⇌ D-Erythrose 4-phosphate + D-Fructose 6-phosphate  (cytosol)
   Genes: WP_029386108.1

3. Transketolase, EC 2.2.1.1
   D-Erythrose 4-phosphate + D-Xylulose 5-phosphate ⇌ D-Fructose 6-phosphate + Glyceraldehyde 3-phosphate  (cytosol)
   Genes: WP_029380797.1 or WP_029386109.1 or (WP_029380797.1 and WP_029382871.1) or (WP_029382870.1 and WP_029382871.1)

4. Transketolase, EC 2.2.1.1
   Alpha-D-Ribose 5-phosphate + D-Xylulose 5-phosphate ⇌ Glyceraldehyde 3-phosphate + Sedoheptulose 7-phosphate  (cytosol)
   Genes: WP_029380797.1 or WP_029386109.1 or (WP_029380797.1 and WP_029382871.1) or (WP_029382870.1 and WP_029382871.1)

5. Glucose 6-phosphate dehydrogenase, EC 1.1.1.49
   D-Glucose 6-phosphate + NADP+ ⇌ 6-phospho-D-glucono-1,5-lactone + H+ + NADPH  (cytosol)
   Genes: WP_047121581.1

6. 6-phosphogluconolactonase, EC 3.1.1.31
   6-phospho-D-glucono-1,5-lactone + H2O → 6-Phospho-D-gluconate + H+  (cytosol)
   Genes: WP_029385472.1 or WP_029386104.1

7. Phosphogluconate dehydrogenase, EC 1.1.1.44
   6-Phospho-D-gluconate + NADP+ → CO2 + NADPH + D-Ribulose 5-phosphate  (cytosol)
   Genes: WP_047121582.1

8. Ribulose 5-phosphate 3-epimerase, EC 5.1.3.1
   D-Ribulose 5-phosphate ⇌ D-Xylulose 5-phosphate  (cytosol)
   Genes: WP_029381759.1

9. Ribose-5-phosphate isomerase, EC 5.3.1.6
   Alpha-D-Ribose 5-phosphate ⇌ D-Ribulose 5-phosphate  (cytosol)
   Genes: WP_029383302.1 or WP_029386653.1

10. Glucose 6 phosphate isomerase, EC 5.3.1.9
   D-Glucose 6-phosphate ⇌ Beta D glucose 6 phosphate  (cytosol)